Organism: Secale cereale
Source: MapMan bin assignment (PLAZA 5.0)

Genes assigned to this bin (2):
- GWHGASIY032521
- GWHGASIY032518

MapMan bin: Protein modification > glycosylation > N-linked glycosylation > dolichol-phosphate-linked oligosaccharide precursor assembly > ALG13-ALG14 UDP-N-acetylglucosamine transferase heterodimer > membrane-anchor component ALG14
Identifier: 18.1.1.4.2.2
Parent bin: Protein modification > glycosylation > N-linked glycosylation > dolichol-phosphate-linked oligosaccharide precursor assembly > ALG13-ALG14 UDP-N-acetylglucosamine transferase heterodimer
